# Carbohydrate metabolism > starch metabolism > degradation > hydrolysis and phosphorolysis > plastidial glucanotransferase (DPE1)

Organism: Micromonas commoda
Source: MapMan bin assignment (PLAZA 5.0)

Genes assigned to this bin (1):
- MCO01G332

Identifier: 3.2.3.3.3
Parent bin: Carbohydrate metabolism > starch metabolism > degradation > hydrolysis and phosphorolysis
